Citrate cycle (TCA cycle) - Clavibacter zhangzhiyongii
KEGG pathway czh00020
Organism: Clavibacter zhangzhiyongii (Prokaryotes > Bacteria > Actinomycetota > Clavibacter)
Derived from the reference map by orthology, which does not show that the pathway is active here.
Class: Metabolism > Carbohydrate metabolism

The citrate cycle (TCA cycle, Krebs cycle) is an important aerobic pathway for the final steps of the oxidation of carbohydrates and fatty acids. The cycle starts with acetyl-CoA, the activated form of acetate, derived from glycolysis and pyruvate oxidation for carbohydrates and from beta oxidation of fatty acids. The two-carbon acetyl group in acetyl-CoA is transferred to the four-carbon compound of oxaloacetate to form the six-carbon compound of citrate. In a series of reactions two carbons in citrate are oxidized to CO2 and the reaction pathway supplies NADH for use in the oxidative phosphorylation and other metabolic processes. The pathway also supplies important precursor metabolites including 2-oxoglutarate. At the end of the cycle the remaining four-carbon part is transformed back to oxaloacetate. According to the genome sequence data, many organisms seem to lack genes for the full cycle, but contain genes for specific segments.

## Citrate cycle (TCA cycle, Krebs cycle) (module M00009, complete in this genome)
1) Acetyl-CoA + Oxaloacetate <=> Citrate. Citrate + CoA <=> Acetyl-CoA + H2O + Oxaloacetate (R00351, EC 2.3.3.1, 2.3.3.5). Catalysed by citrate synthase: H9X71_11000; 2-methylcitrate synthase: H9X71_11840.
2) Citrate <=> Isocitrate. Citrate <=> cis-Aconitate + H2O (R01325, EC 4.2.1.3). Catalysed by aconitate hydratase A / 2-methylisocitrate dehydratase: acnA (H9X71_08055). Then: Isocitrate <=> cis-Aconitate + H2O (R01900, EC 4.2.1.3). Catalysed by aconitate hydratase A / 2-methylisocitrate dehydratase: acnA. Alternatively: Citrate <=> Isocitrate (R01324, EC 4.2.1.3). Catalysed by aconitate hydratase A / 2-methylisocitrate dehydratase: acnA.
3) Isocitrate => 2-Oxoglutarate. Isocitrate + NADP+ <=> Oxalosuccinate + NADPH + H+ (R01899, EC 1.1.1.42). Catalysed by isocitrate dehydrogenase: H9X71_12630. Then: Oxalosuccinate <=> 2-Oxoglutarate + CO2 (R00268, EC 1.1.1.42). Catalysed by isocitrate dehydrogenase: H9X71_12630. Alternatively: Isocitrate + NADP+ <=> 2-Oxoglutarate + CO2 + NADPH + H+ (R00267, EC 1.1.1.42). Catalysed by isocitrate dehydrogenase: H9X71_12630.
4) 2-Oxoglutarate + Enzyme N6-(lipoyl)lysine => [Dihydrolipoyllysine-residue succinyltransferase] S-succinyldihydrolipoyllysine. 2-Oxoglutarate + Thiamin diphosphate <=> 3-Carboxy-1-hydroxypropyl-ThPP + CO2 (R00621, EC 1.2.4.2). Catalysed by multifunctional 2-oxoglutarate metabolism enzyme: H9X71_06270. Then: 3-Carboxy-1-hydroxypropyl-ThPP + Enzyme N6-(lipoyl)lysine <=> [Dihydrolipoyllysine-residue succinyltransferase] S-succinyldihydrolipoyllysine + Thiamin diphosphate (R03316, EC 1.2.4.2). Catalysed by multifunctional 2-oxoglutarate metabolism enzyme: H9X71_06270. Alternatively: 2-Oxoglutarate + Enzyme N6-(lipoyl)lysine <=> [Dihydrolipoyllysine-residue succinyltransferase] S-succinyldihydrolipoyllysine + CO2 (R01700, EC 1.2.4.2). Catalysed by multifunctional 2-oxoglutarate metabolism enzyme: H9X71_06270.
5) [Dihydrolipoyllysine-residue succinyltransferase] S-succinyldihydrolipoyllysine <=> Succinyl-CoA + Enzyme N6-(dihydrolipoyl)lysine. Succinyl-CoA + Enzyme N6-(dihydrolipoyl)lysine <=> CoA + [Dihydrolipoyllysine-residue succinyltransferase] S-succinyldihydrolipoyllysine (R02570, EC 2.3.1.61). Catalysed by multifunctional 2-oxoglutarate metabolism enzyme: H9X71_06270.
6) Enzyme N6-(dihydrolipoyl)lysine <=> Enzyme N6-(lipoyl)lysine. Enzyme N6-(dihydrolipoyl)lysine + NAD+ <=> Enzyme N6-(lipoyl)lysine + NADH + H+ (R07618, EC 1.8.1.4). Catalysed by dihydrolipoyl dehydrogenase: lpdA (H9X71_07970).
7) Succinyl-CoA <=> Succinate. ATP + Succinate + CoA <=> ADP + Orthophosphate + Succinyl-CoA (R00405, EC 6.2.1.5). Catalysed by succinyl-CoA synthetase alpha subunit: sucD (H9X71_12695); succinyl-CoA synthetase beta subunit: sucC (H9X71_12700).
8) Succinate <=> Fumarate. Quinone + Succinate <=> Hydroquinone + Fumarate (R02164, EC 1.3.5.1). Catalysed by succinate dehydrogenase flavoprotein subunit: H9X71_04475; succinate dehydrogenase iron-sulfur subunit: H9X71_04470; succinate dehydrogenase cytochrome b subunit: sdhC (H9X71_04485); succinate dehydrogenase membrane anchor subunit: H9X71_04480.
9) Fumarate <=> (S)-Malate. (S)-Malate <=> Fumarate + H2O (R01082, EC 4.2.1.2). Catalysed by fumarate hydratase, class II: H9X71_11270.
10) (S)-Malate => Oxaloacetate. (S)-Malate + Quinone <=> Oxaloacetate + Hydroquinone (R00361, EC 1.1.5.4). Catalysed by malate dehydrogenase (quinone): H9X71_04145.

## Pyruvate oxidation, pyruvate => acetyl-CoA (module M00307, complete in this genome)
1) Pyruvate + Thiamin diphosphate => 2-(alpha-Hydroxyethyl)thiamine diphosphate. Pyruvate + Thiamin diphosphate <=> 2-(alpha-Hydroxyethyl)thiamine diphosphate + CO2 (R00014, EC 1.2.4.1). Catalysed by pyruvate dehydrogenase E1 component: aceE (H9X71_07855).
2) 2-(alpha-Hydroxyethyl)thiamine diphosphate + Enzyme N6-(lipoyl)lysine <=> [Dihydrolipoyllysine-residue acetyltransferase] S-acetyldihydrolipoyllysine + Thiamin diphosphate (R03270, EC 1.2.4.1). Catalysed by pyruvate dehydrogenase E1 component: aceE.
3) [Dihydrolipoyllysine-residue acetyltransferase] S-acetyldihydrolipoyllysine <=> Acetyl-CoA + Enzyme N6-(dihydrolipoyl)lysine. Acetyl-CoA + Enzyme N6-(dihydrolipoyl)lysine <=> CoA + [Dihydrolipoyllysine-residue acetyltransferase] S-acetyldihydrolipoyllysine (R02569, EC 2.3.1.12). Catalysed by pyruvate dehydrogenase E2 component (dihydrolipoyllysine-residue acetyltransferase): sucB (H9X71_07965).
* Alternative to steps 1-3: Pyruvate => Acetyl-CoA. Pyruvate + CoA + NAD+ <=> Acetyl-CoA + CO2 + NADH + H+ (R00209, EC 1.2.1.104). Catalysed by pyruvate dehydrogenase E1 component: aceE; dihydrolipoyl dehydrogenase: lpdA; pyruvate dehydrogenase E2 component (dihydrolipoyllysine-residue acetyltransferase): sucB.
4) Enzyme N6-(dihydrolipoyl)lysine <=> Enzyme N6-(lipoyl)lysine. Reaction R07618 (lpdA), as in step 6 of module M00009.

## Further reactions
* Oxaloacetate => Phosphoenolpyruvate. GTP + Oxaloacetate <=> GDP + Phosphoenolpyruvate + CO2 (R00431, EC 4.1.1.32). Catalysed by phosphoenolpyruvate carboxykinase (GTP): H9X71_07040.
* Oxaloacetate => Phosphoenolpyruvate. ITP + Oxaloacetate <=> IDP + Phosphoenolpyruvate + CO2 (R00726, EC 4.1.1.32). Catalysed by phosphoenolpyruvate carboxykinase (GTP): H9X71_07040.
* Pyruvate => Oxaloacetate. ATP + Pyruvate + HCO3- <=> ADP + Orthophosphate + Oxaloacetate (R00344, EC 6.4.1.1). Catalysed by pyruvate carboxylase: H9X71_09470.

## Modules complete in this genome
* Citrate cycle, first carbon oxidation, oxaloacetate => 2-oxoglutarate (M00010)
* Citrate cycle, second carbon oxidation, 2-oxoglutarate => oxaloacetate (M00011)
* Gluconeogenesis, oxaloacetate => fructose-6P (M00003)
* Citrate cycle (TCA cycle, Krebs cycle) (M00009)
* Pyruvate oxidation, pyruvate => acetyl-CoA (M00307)
